Serotonergic synapse - Heterocephalus glaber (naked mole-rat)
KEGG pathway hgl04726
Organism: Heterocephalus glaber (naked mole-rat) (Eukaryotes > Animals > Mammals > Rodents)
The steps and any description are KEGG's general ones. This genome's genes are matched to them by orthology.
Class: Organismal Systems > Nervous system

Serotonin (5-Hydroxytryptamine, 5-HT) is a monoamine neurotransmitter that plays important roles in physiological functions such as learning and memory, emotion, sleep, pain, motor function and endocrine secretion, as well as in pathological states including abnormal mood and cognition. Once released from presynaptic axonal terminals, 5-HT binds to receptors, which have been divided into 7 subfamilies on the basis of conserved structures and signaling mechanisms. These families include the ionotropic 5-HT3 receptors and G-protein-coupled 5-HT receptors, the 5-HT1 (Gi /Go -coupled), 5-HT2(Gq-coupled), 5-HT4/6/7 (Gs-coupled) and 5-HT5 receptors. Presynaptically localized 5-HT1B receptors are thought to be the autoreceptors that suppress excess 5-HT release. 5-HT's actions are terminated by transporter- mediated reuptake into neurons, leading to catabolism by monoamine oxidase.

## Interactions and regulation (reference wiring, genes placed by orthology)
- Key: -> activation, -| inhibition, => induced expression, =| repressed expression, --- binding, -+- dissociation, ..> indirect effect, -/- lost interaction, ... state change.
- Calcium cation -> Trpc1
- Serotonin -> Htr2a/Htr2c/Htr2b
- Htr2a/Htr2c/Htr2b -> Gnaq
- Gnaq -> Plcb1 group (Plcb1, Plcb4, Plcb3, Plcb2)
- Plcb1 group -> D-myo-Inositol 1,4,5-trisphosphate
- D-myo-Inositol 1,4,5-trisphosphate -> Itpr1/Itpr2/Itpr3
- Serotonin -> Htr3e/Htr3a/Htr3b; Htr4/Htr6/Htr7; Htr1d group (Htr1d, Htr1b, Htr1e, Htr1a, Htr1f); Htr5a/LOC101713011
- Htr2a/Htr2c/Htr2b -> Cacna1c group (Cacna1c, Cacna1d, Cacna1f, Cacna1s)
- Gnaq -> Pla2g4e group (Pla2g4e, Pla2g4f, Jmjd7, Pla2g4d, Pla2g4c, Pla2g4a)
- Htr5a/LOC101713011 -> Gnai2 group (Gnai2, Gnai1, Gnai3, Gnao1, Gnb1, Gnb2, Gnb3, Gnb4, Gnb5, Gng2, Gng3, Gng4, Gng5, Gng7, Gng8, Gng10, Gng11, Gng12, Gng13, Gngt1, Gngt2)
- Gnai2 group -> Plcb1 group; Kcnj3 group (Kcnj3, Kcnj6, Kcnj9, Kcnj5)
- Gnai2 group -| Cacna1a/Cacna1b; Adcy5
- Htr1d group -> Gnai2 group
- Htr4/Htr6/Htr7 -> Gnas/101705689 [GNAS]
- Gnas/101705689 [GNAS] -> Adcy5
- Diacylglycerol -> Prkca/Prkcb/Prkcg
- Calcium cation -> Prkca/Prkcb/Prkcg
- Ptgs1/Ptgs2 -| Adcy5 (indirect effect)
- Prkca/Prkcb/Prkcg -| Casp3/LOC101696390/101723884 [CASP3]
- Calcium cation -> Hras/Kras/Nras; Dusp1 (indirect effect)
- Dusp1 -| Mapk1/Mapk3 (dephosphorylation)
- Mapk1/Mapk3 -> Prkca/Prkcb/Prkcg
- Hras/Kras/Nras -> Araf/Braf/Raf1
- Araf/Braf/Raf1 -> Map2k1
- Map2k1 -> Mapk1/Mapk3 (phosphorylation)
- Rapgef3 -> 3',5'-Cyclic AMP
- 3',5'-Cyclic AMP -> Prkaca/Prkacb

## Genes
- Tph2 (101714361): tryptophan hydroxylase 2 [K00502; EC 1.14.16.4]
- Tph1 (101710219): tryptophan hydroxylase 1 [K00502; EC 1.14.16.4]
- Ddc (101697555): dopa decarboxylase [K01593; EC 4.1.1.28, 4.1.1.105]
- Slc18a2 (101725597): solute carrier family 18 member A2 [K08155]
- Slc18a1 (101703356): solute carrier family 18 member A1 [K08155]
- Cacna1c (101717129): calcium voltage-gated channel subunit alpha1 C [K04850]
- Cacna1d (101714832): calcium voltage-gated channel subunit alpha1 D [K04851]
- Cacna1f (101722090): calcium voltage-gated channel subunit alpha1 F [K04853]
- Cacna1s (101726232): calcium voltage-gated channel subunit alpha1 S [K04857]
- Htr2a (101708395): 5-hydroxytryptamine receptor 2A [K04157]
- Htr2c (101726296): 5-hydroxytryptamine receptor 2C [K04157]
- Htr2b (101699201): 5-hydroxytryptamine receptor 2B [K04157]
- Gnaq (101715420): G protein subunit alpha q [K04634]
- Plcb1 (101725860): phospholipase C beta 1 [K05858; EC 3.1.4.11]
- Plcb4 (101696454): phospholipase C beta 4 [K05858; EC 3.1.4.11]
- Plcb3 (101697744): phospholipase C beta 3 [K05858; EC 3.1.4.11]
- Plcb2 (101708380): phospholipase C beta 2 [K05858; EC 3.1.4.11]
- Itpr1 (101706047): inositol 1,4,5-trisphosphate receptor type 1 [K04958]
- Itpr2 (101716022): inositol 1,4,5-trisphosphate receptor type 2 [K04959]
- Itpr3 (101706978): inositol 1,4,5-trisphosphate receptor type 3 [K04960]
- Prkca (101716044): protein kinase C alpha [K02677; EC 2.7.11.13]
- Prkcb (101722702): protein kinase C beta [K19662; EC 2.7.11.13]
- Prkcg (101698346): protein kinase C gamma [K19663; EC 2.7.11.13]
- Mapk1 (101706099): mitogen-activated protein kinase 1 [K04371; EC 2.7.11.24]
- Mapk3 (101702687): mitogen-activated protein kinase 3 [K04371; EC 2.7.11.24]
- Pla2g4e (101705849): phospholipase A2 group IVE [K16342; EC 3.1.1.4]
- Pla2g4f (101706202): phospholipase A2 group IVF [K16342; EC 3.1.1.4]
- Jmjd7 (101703792): phospholipase A2 group IVB [K16342; EC 3.1.1.4]
- Pla2g4d (101717491): phospholipase A2 group IVD [K16342; EC 3.1.1.4]
- Pla2g4c (101713091): phospholipase A2 group IVC [K16342; EC 3.1.1.4]
- Pla2g4a (101704061): phospholipase A2 group IVA [K16342; EC 3.1.1.4]
- 101708592: cytochrome P450 2C55 [K07413; EC 1.14.14.1]
- 101710990: cytochrome P450 2C5 [K07413; EC 1.14.14.1]
- 101722985: cytochrome P450 2D6-like [K07414; EC 1.14.14.1]
- 101724171: cytochrome P450 2D16 [K07414; EC 1.14.14.1]
- 101723802: cytochrome P450 2D17-like [K07414; EC 1.14.14.1]
- 101724763: cytochrome P450 2D17-like [K07414; EC 1.14.14.1]
- 101719021: cytochrome P450 2J2-like [K07418; EC 1.14.14.1, 1.14.14.73, 1.14.14.74, 1.14.14.75]
- 101719368: cytochrome P450 2J2 [K07418; EC 1.14.14.1, 1.14.14.73, 1.14.14.74, 1.14.14.75]
- Cyp4x1 (101706848): cytochrome P450 4X1 [K07428; EC 1.14.14.1]
- Alox5 (101700210): arachidonate 5-lipoxygenase [K00461; EC 1.13.11.34]
- Alox12 (101702123): arachidonate 12-lipoxygenase, 12S type [K00458; EC 1.13.11.31]
- Alox12b (101708945): arachidonate 12-lipoxygenase, 12R type [K08021; EC 1.13.11.-]
- 101698545: arachidonate 15-lipoxygenase B-like [K08022; EC 1.13.11.33, 1.13.11.-]
- Ptgs1 (101698854): prostaglandin-endoperoxide synthase 1 [K00509; EC 1.14.99.1]
- Ptgs2 (101704771): prostaglandin-endoperoxide synthase 2 [K11987; EC 1.14.99.1]
- Htr3e (101717686): 5-hydroxytryptamine receptor 3E [K04819]
- Htr3a (101714088): 5-hydroxytryptamine receptor 3A [K04819]
- Htr3b (101726074): 5-hydroxytryptamine receptor 3B [K04819]
- Htr4 (101707865): 5-hydroxytryptamine receptor 4 [K04160]
- Htr6 (101708777): 5-hydroxytryptamine receptor 6 [K04162]
- Htr7 (101719078): 5-hydroxytryptamine receptor 7 [K04163]
- Gnas (101716905): GNAS complex locus [K04632]
- 101705689: guanine nucleotide-binding protein G(s) subunit alpha isoforms short [K04632]
- Adcy5 (101702436): adenylate cyclase 5 [K08045; EC 4.6.1.1]
- Prkaca (101707235): protein kinase cAMP-activated catalytic subunit alpha [K04345; EC 2.7.11.11]
- Prkacb (101721558): protein kinase cAMP-activated catalytic subunit beta [K04345; EC 2.7.11.11]
- Kcnn2 (101725711): potassium calcium-activated channel subfamily N member 2 [K04943]
- Kcnd2 (101712898): potassium voltage-gated channel subfamily D member 2 [K04892]
- Gabrb2 (101721168): gamma-aminobutyric acid type A receptor beta2 subunit [K05181]
- Gabrb1 (101717539): gamma-aminobutyric acid type A receptor beta1 subunit [K05181]
- Gabrb3 (101711687): gamma-aminobutyric acid type A receptor beta3 subunit [K05181]
- Rapgef3 (101711127): Rap guanine nucleotide exchange factor 3 [K08014]
- App (101724743): amyloid beta precursor protein [K04520]
- Htr1d (101708206): 5-hydroxytryptamine receptor 1D [K04153]
- Htr1b (101697435): 5-hydroxytryptamine receptor 1B [K04153]
- Htr1e (101705725): 5-hydroxytryptamine receptor 1E [K04153]
- Htr1a (101718872): 5-hydroxytryptamine receptor 1A [K04153]
- Htr1f (101718952): 5-hydroxytryptamine receptor 1F [K04153]
- LOC101713011 (101713011): 5-hydroxytryptamine receptor 5B [K04161]
- Htr5a (101723065): 5-hydroxytryptamine receptor 5A [K04161]
- Gnai2 (101698645): G protein subunit alpha i2 [K04630]
- Gnai1 (101702965): G protein subunit alpha i1 [K04630]
- Gnai3 (101703043): G protein subunit alpha i3 [K04630]
- Gnao1 (101723580): G protein subunit alpha o1 [K04534]
- Gnb1 (101703108): G protein subunit beta 1 [K04536]
- Gnb2 (101711479): G protein subunit beta 2 [K04537]
- Gnb3 (101718903): G protein subunit beta 3 [K07825]
- Gnb4 (101714761): G protein subunit beta 4 [K04538]
- Gnb5 (101698655): G protein subunit beta 5 [K04539]
- Gng2 (101719408): G protein subunit gamma 2 [K07826]
- Gng3 (101726057): G protein subunit gamma 3 [K04540]
- Gng4 (101696772): G protein subunit gamma 4 [K04541]
- Gng5 (101718403): G protein subunit gamma 5 [K04542]
- Gng7 (101711281): G protein subunit gamma 7 [K04543]
- Gng8 (106007571): G protein subunit gamma 8 [K04544]
- Gng10 (106007577): guanine nucleotide-binding protein G(I)/G(S)/G(O) subunit gamma-10 [K04545]
- Gng11 (101721082): G protein subunit gamma 11 [K04546]
- Gng12 (101725110): G protein subunit gamma 12 [K04347]
- Gng13 (101709292): G protein subunit gamma 13 [K04547]
- Gngt1 (101720513): G protein subunit gamma transducin 1 [K04548]
- Gngt2 (101721190): G protein subunit gamma transducin 2 [K04549]
- Casp3 (101712867): caspase 3 [K02187; EC 3.4.22.56]
- LOC101696390 (101696390): caspase-3 [K02187; EC 3.4.22.56]
- 101723884: caspase-3-like [K02187; EC 3.4.22.56]
- Dusp1 (101701425): dual specificity phosphatase 1 [K21278; EC 3.1.3.16, 3.1.3.48]
- Hras (101716053): HRas proto-oncogene, GTPase [K02833]
- Kras (101718997): KRAS proto-oncogene, GTPase [K07827]
- Nras (101719269): neuroblastoma RAS viral oncogene homolog [K07828]
- Araf (101723157): A-Raf proto-oncogene, serine/threonine kinase [K08845; EC 2.7.11.1]
- Braf (101702762): B-Raf proto-oncogene, serine/threonine kinase [K04365; EC 2.7.11.1]
- Raf1 (101721841): Raf-1 proto-oncogene, serine/threonine kinase [K04366; EC 2.7.11.1]
- Map2k1 (101715628): mitogen-activated protein kinase kinase 1 [K04368; EC 2.7.12.2]
- Cacna1a (101725815): calcium voltage-gated channel subunit alpha1 A [K04344]
- Cacna1b (101697609): calcium voltage-gated channel subunit alpha1 B [K04849]
- Kcnj3 (101718832): potassium voltage-gated channel subfamily J member 3 [K04997]
- Kcnj6 (101719327): potassium voltage-gated channel subfamily J member 6 [K05000]
- Kcnj9 (101722613): potassium voltage-gated channel subfamily J member 9 [K05002]
- Kcnj5 (101720856): potassium voltage-gated channel subfamily J member 5 [K04999]
- Trpc1 (101696653): transient receptor potential cation channel subfamily C member 1 [K04964]
- Slc6a4 (101705584): solute carrier family 6 member 4 [K05037]
- Maoa (101725537): monoamine oxidase A [K00274; EC 1.4.3.4]
- Maob (101724899): monoamine oxidase B [K00274; EC 1.4.3.4]

## Compounds on the reference map, across all species
Calcium cation; L-Tryptophan; Diacylglycerol; Arachidonate; Potassium cation; Prostaglandin H2; 3',5'-Cyclic AMP; Prostaglandin E2; Prostaglandin F2alpha; 5-Hydroxy-L-tryptophan; Prostaglandin D2; Serotonin; Leukotriene A4; D-myo-Inositol 1,4,5-trisphosphate; Sodium cation; Leukotriene B4; Leukotriene C4; Thromboxane A2; 8(R)-HPETE; 5(S)-HPETE; 5-Hydroxyindoleacetate; Prostaglandin A2; Prostaglandin B2; Prostaglandin C2; Prostaglandin G2; Prostaglandin J2; Thromboxane B2; 11-Dehydro-thromboxane B2; 12(S)-HPETE; 15(S)-HPETE; 5,6-EET; 8,9-EET; 11,12-EET; 14,15-EET; 5,6-DHET; 8,9-DHET; 11,12-DHET; 14,15-DHET; 12(R)-HPETE; 11(R)-HPETE; 9(S)-HPETE; 8(S)-HPETE

## Related pathways
- Tryptophan metabolism; Arachidonic acid metabolism; Calcium signaling pathway; Synaptic vesicle cycle; Bile secretion
